EMBL GEMs Vibrio panuliri CAIM 703: Carbohydrates and related molecules
Organism: Vibrio panuliri CAIM 703
6 reactions and 4 genes.
The model file names no subsystems; reactions are grouped by the subsystem or pathway that their identifiers have in BiGG, VMH, KEGG or MetaCyc, so a group may be only a fragment of its pathway.

1. Beta glucosidase  cellobiose (BG_CELLB), EC 3.2.1.21, 3.2.1.74
   H2O + Cellobiose => 2 D-Glucose  (extracellular space)
   Genes: WP_075705862.1

2. Beta glucosidase  methyl alpha D glucoside (BG_MADG), EC 3.2.1.21
   H2O + Alpha Methyl D glucoside => D-Glucose + Methanol  (extracellular space)
   Genes: WP_075705862.1

3. Beta glucosidase (BG_MBDG), EC 3.2.1.21
   H2O + Beta Methylglucoside => D-Glucose + Methanol  (extracellular space)
   Genes: WP_075705862.1

4. Glyoxalate carboligase (GLXCBL), EC 4.1.1.47
   2 Glyoxylate + H+ => CO2 + 2 Hydroxy 3 oxopropanoate  (cytosol)

5. 2 hydroxy 3 oxopropionate reductase  NAD (HOXPRx), EC 1.1.1, 1.1.1.60
   (R)-Glycerate + NAD+ <=> H+ + NADH + 2 Hydroxy 3 oxopropanoate  (cytosol)
   Genes: WP_075705965.1

6. Salicin 6 phosphate glucohydrolase (S6PG), EC 3.2.1.86
   H2O + Salicin 6-phosphate => D-Glucose 6-phosphate + 2 Hydroxymethyl phenol  (cytosol)
   Genes: WP_075709054.1 or WP_075709506.1

Genes: WP_075705862.1, WP_075705965.1, WP_075709054.1, WP_075709506.1